1-deoxy-D-xylulose 5-phosphate biosynthesis in Micromonospora humi

Class: Metabolic intermediate biosynthesis. Proteins placed by automatic annotation (unreviewed entries).

Sub-pathway: 1-deoxy-D-xylulose 5-phosphate from D-glyceraldehyde 3-phosphate and pyruvate
Step 1 of 1: 1-deoxy-D-xylulose-5-phosphate synthase (EC 2.2.1.7). Genes: dxs (GA0070213_11753, A0A1C5K2A8), dxs (GA0070213_1303, A0A1C5K9U6)
  D-glyceraldehyde 3-phosphate + pyruvate + H(+) = 1-deoxy-D-xylulose 5-phosphate + CO2 [RHEA:12605]
